Organism: Corynebacterium oculi. Proteins placed by automatic annotation (unreviewed entries).

Sub-pathway: (R,R)-butane-2,3-diol from pyruvate
Step 2 of 3: acetolactate decarboxylase (EC 4.1.1.5). Genes: alsD (Cocul_01812, A0A0Q0U865)
  (2S)-2-acetolactate + H(+) = (R)-acetoin + CO2 [RHEA:21580]

Pathway: (R,R)-butane-2,3-diol biosynthesis (polyol metabolism) in Corynebacterium oculi.
